Organism: Cytobacillus solani. Proteins placed by automatic annotation (unreviewed entries).

Sub-pathway: UDP from UMP (UMPK route)
Step 1 of 1: UMP kinase (EC 2.7.4.22). Genes: pyrH (AN957_11485, A0A0Q3QN48)
  UMP + ATP = UDP + ADP [RHEA:24400]

Sub-pathway: CTP from UDP
Step 2 of 2: CTP synthase (glutamine hydrolyzing) (EC 6.3.4.2). Genes: pyrG (AN957_25215, A0A0Q3VJJ9)
  UTP + L-glutamine + ATP + H2O = CTP + L-glutamate + ADP + phosphate + 2 H(+) [RHEA:26426]
  L-glutamine + H2O = L-glutamate + NH4(+) [RHEA:15889]
  UTP + NH4(+) + ATP = CTP + ADP + phosphate + 2 H(+) [RHEA:16597]

Pathway: CTP biosynthesis via de novo pathway (pyrimidine metabolism) in Cytobacillus solani.
